A KEGG organism pathway
Organism: Fervidibacillus albus (Prokaryotes > Bacteria > Bacilli > Fervidibacillus)
The steps and any description are KEGG's general ones. This genome's genes are matched to them by orthology.
Only part of this genome's gene assignments is listed here.

Genes:
OE104_06825: exodeoxyribonuclease III [K01142; EC 3.1.11.2]
OE104_06040: DNA-3-methyladenine glycosylase I [K01246; EC 3.2.2.20]
ligA (OE104_11485): DNA ligase (NAD+) [K01972; EC 6.5.1.2]
polA (OE104_02200): DNA polymerase I [K02335; EC 2.7.7.7]
mutY (OE104_09175): A/G-specific adenine glycosylase [K03575; EC 3.2.2.31]
recJ (OE104_02720): single-stranded-DNA-specific exonuclease [K07462; EC 3.1.-.-]
mutM (OE104_02205): formamidopyrimidine-DNA glycosylase [K10563; EC 3.2.2.23, 4.2.99.18]
nth (OE104_04510): endonuclease III [K10773; EC 3.2.2.-, 4.2.99.18]

Name of this pathway: Base excision repair - Fervidibacillus albus
KEGG pathway faf03410
Class: Genetic Information Processing > Replication and repair
